Sulfur metabolism in Ptilorrhoa leucosticta

Class: Energy metabolism. Proteins placed by automatic annotation (unreviewed entries).

Member: sulfite oxidase (EC 1.8.3.1). Genes: Suox (PTILEU_R14484, A0A7K8MTB4)
  sulfite + O2 + H2O = sulfate + H2O2 [RHEA:24600]
